Organism: Quercus lobata
Source: MapMan bin assignment (PLAZA 5.0)

Genes assigned to this bin (3):
- QL11p047539
- QL11p047573
- QL11p047601

MapMan bin: Multi-process regulation > circadian clock system > light-dependent circadian clock regulator (XCT)
Identifier: 27.1.9
Parent bin: Multi-process regulation > circadian clock system
